Heme biosynthesis in Candidatus Tachikawaea gelatinosa UwTKB

Genome GCF_000828815.1 (Gammaproteobacteria); 6 of 14 orthologous groups present.

- GlnS, Glutamyl-tRNA synthetase (COG0008; EC 6.1.1.17): TGUWTKB_RS00860 (WP_041062603.1, 467 aa), TGUWTKB_RS01750 (WP_041062979.1, 548 aa)
  tRNA(Glu) + L-glutamate + ATP = L-glutamyl-tRNA(Glu) + AMP + diphosphate
- HemC, Porphobilinogen deaminase (COG0181; EC 2.5.1.61): TGUWTKB_RS00625 (WP_041062503.1, 311 aa)
  4 porphobilinogen + H2O = hydroxymethylbilane + 4 NH4(+)
- HemD, Uroporphyrinogen-III synthase (COG1587; EC 4.2.1.75): TGUWTKB_RS00630 (WP_052459517.1, 244 aa)
  hydroxymethylbilane = uroporphyrinogen III + H2O
- HemN, Coproporphyrinogen III oxidase, SAM-dependent (COG0635; EC 1.3.98.3): TGUWTKB_RS03075 (WP_320408545.1, 316 aa), TGUWTKB_RS03440 (WP_320408541.1, 103 aa)
  coproporphyrinogen III + 2 S-adenosyl-L-methionine = protoporphyrinogen IX + 2 5'-deoxyadenosine + 2 L-methionine + 2 CO2
- FldA, Protoporphyrinogen IX dehydrogenase (menaquionone) (COG0716; EC 1.3.5.3): TGUWTKB_RS01755 (WP_041062982.1, 172 aa)
  protoporphyrinogen IX + 3 a quinone = protoporphyrin IX + 3 a quinol
- CysG2, Siroheme synthase (precorrin-2 oxidase/ferrochelatase domain) (COG1648; EC 1.3.1.76): TGUWTKB_RS01490 (WP_052459544.1, 469 aa)
  precorrin-2 + NAD(+) = sirohydrochlorin + NADH + 2 H(+)
Not found in this genome: HemA (COG0373), HemL (COG0001), HemB (COG0113), HemE (COG0407), HemF (COG0408), HemY (COG1232), HemJ (COG1981), HemH (COG0276)
